A KEGG organism pathway
Organism: Hemicordylus capensis (graceful crag lizard) (Eukaryotes > Animals > Reptiles > Squamata)
Projected from a reference pathway through KEGG orthologs, so not all of it need apply to this organism.

## Reaction sequence 1
Step 1: N-Acylsphingosine => Galactosylceramide. UDP-alpha-D-galactose + N-Acylsphingosine <=> UDP + Galactosylceramide (R01500, EC 2.4.1.47). Catalysed by ceramide galactosyltransferase: UGT8 (128327900), 128349455.
Step 2: Galactosylceramide => Sulfatide. 3'-Phosphoadenylyl sulfate + Galactosylceramide <=> Adenosine 3',5'-bisphosphate + Sulfatide (R04017, EC 2.8.2.11). Catalysed by galactosylceramide sulfotransferase: GAL3ST1 (128337942), 128343584.
Step 3: New starting compound: 1-Alkyl-2-acylglycerol => Galactosyl-1-alkyl-2-acylglycerol. 1-Alkyl-2-acylglycerol + UDP-alpha-D-galactose <=> Galactosyl-1-alkyl-2-acylglycerol + UDP (R10804, EC 2.4.1.47). Catalysed by ceramide galactosyltransferase: UGT8, 128349455.
Step 4: Galactosyl-1-alkyl-2-acylglycerol => Seminolipid. 3'-Phosphoadenylyl sulfate + Galactosyl-1-alkyl-2-acylglycerol <=> Adenosine 3',5'-bisphosphate + Seminolipid (R10805, EC 2.8.2.11). Catalysed by galactosylceramide sulfotransferase: GAL3ST1, 128343584.

## Further reactions
1-(1-Alkenyl)-sn-glycero-3-phosphocholine => sn-Glycero-3-phosphocholine. 1-(1-Alkenyl)-sn-glycero-3-phosphocholine + H2O <=> Aldehyde + sn-Glycero-3-phosphocholine (R02745, EC 3.3.2.2). Catalysed by alkenylglycerophosphocholine hydrolase: TMEM86B (128328826), TMEM86A (128332865).
sn-Glycero-3-phosphoethanolamine => 1-(1-Alkenyl)-sn-glycero-3-phosphoethanolamine. 1-(1-Alkenyl)-sn-glycero-3-phosphoethanolamine + H2O <=> Aldehyde + sn-Glycero-3-phosphoethanolamine (R03415, EC 3.3.2.2). Catalysed by alkenylglycerophosphocholine hydrolase: TMEM86B, TMEM86A.
1-(1-Alkenyl)-sn-glycero-3-phosphoethanolamine => O-1-Alk-1-enyl-2-acyl-sn-glycero-3-phosphoethanolamine. Acyl-CoA + 1-(1-Alkenyl)-sn-glycero-3-phosphoethanolamine <=> CoA + O-1-Alk-1-enyl-2-acyl-sn-glycero-3-phosphoethanolamine (R04413, EC 2.3.1.121). Catalysed by lysophospholipid acyltransferase: LPCAT4 (128331624).
O-1-Alk-1-enyl-2-acyl-sn-glycero-3-phosphoethanolamine => 1-(1-Alkenyl)-sn-glycero-3-phosphoethanolamine. O-1-Alk-1-enyl-2-acyl-sn-glycero-3-phosphoethanolamine + H2O <=> 1-(1-Alkenyl)-sn-glycero-3-phosphoethanolamine + Carboxylate (R07379, EC 3.1.1.4). Catalysed by secretory phospholipase A2: PLA2G12A (128327182), 128334466, PROCA1 (128336168), PLA2G10 (128336791), PLA2G3 (128338027), PLA2G1B (128338040), 128338077, 128338584, 128338610, 128338611, 128338613, 128338730, 128349506, PLA2G12B (128350940); phospholipase B1, membrane-associated: PLB1 (128349645); cytosolic phospholipase A2: PLA2G4A (128324003), 128328891, 128328892, 128331637, PLA2G4F (128332070), 128335058, 128339324, 128339361, 128339410, 128340804, 128340805, 128340806, 128352414, 128352626; HRAS-like suppressor 3: 128336977, 128337061, 128337424, 128346989.
1-(1-Alkenyl)-sn-glycero-3-phosphoethanolamine => 1-(1-Alkenyl)-sn-glycerol. 1-(1-Alkenyl)-sn-glycero-3-phosphoethanolamine + H2O <=> 1-(1-Alkenyl)-sn-glycerol + Ethanolamine phosphate (R07380, EC 3.1.4.-). Catalysed by ectonucleotide pyrophosphatase/phosphodiesterase family member 6: ENPP6 (128325814).
1-(1-Alkenyl)-sn-glycero-3-phosphoethanolamine => 1-(1-Alkenyl)-sn-glycero-3-phosphate. 1-(1-Alkenyl)-sn-glycero-3-phosphoethanolamine + H2O <=> 1-(1-Alkenyl)-sn-glycero-3-phosphate + Ethanolamine (R07388, EC 3.1.4.39). Catalysed by ectonucleotide pyrophosphatase/phosphodiesterase family member 2: ENPP2 (128322592); lysophospholipase D: GDPD3 (128332007), GDPD1 (128336076).
O-1-Alk-1-enyl-2-acyl-sn-glycero-3-phosphoethanolamine <=> 1-Alkenyl-2-acylglycerol. O-1-Alk-1-enyl-2-acyl-sn-glycero-3-phosphoethanolamine + CMP <=> 1-Alkenyl-2-acylglycerol + CDP-ethanolamine (R07384, EC 2.7.8.1). Catalysed by ethanolaminephosphotransferase: SELENOI (128325144), 128325234; choline/ethanolamine phosphotransferase: CEPT1 (128322317).
O-1-Alk-1-enyl-2-acyl-sn-glycero-3-phosphoethanolamine => 2-Acyl-1-(1-alkenyl)-sn-glycero-3-phosphate. O-1-Alk-1-enyl-2-acyl-sn-glycero-3-phosphoethanolamine + H2O <=> 2-Acyl-1-(1-alkenyl)-sn-glycero-3-phosphate + Ethanolamine (R07385, EC 3.1.4.4). Catalysed by phospholipase D1/2: PLD2 (128329042), PLD1 (128350127); phospholipase D3/4: PLD4 (128329105), PLD3 (128333330), 128337198.
1-Alkyl-2-acetyl-sn-glycerol => 2-Acetyl-1-alkyl-sn-glycero-3-phosphocholine. CDP-choline + 1-Alkyl-2-acetyl-sn-glycerol <=> CMP + 2-Acetyl-1-alkyl-sn-glycero-3-phosphocholine (R04321, EC 2.7.8.2). Catalysed by diacylglycerol cholinephosphotransferase: CHPT1 (128326552); choline/ethanolamine phosphotransferase: CEPT1.
2-Acetyl-1-alkyl-sn-glycero-3-phosphocholine => 1-Organyl-2-lyso-sn-glycero-3-phosphocholine. 2-Acetyl-1-alkyl-sn-glycero-3-phosphocholine + H2O <=> 1-Organyl-2-lyso-sn-glycero-3-phosphocholine + Acetate (R04452, EC 3.1.1.47). Catalysed by platelet-activating factor acetylhydrolase: PAFAH2 (128332429), PLA2G7 (128339719); platelet-activating factor acetylhydrolase IB subunit alpha: PAFAH1B1 (128335952); platelet-activating factor acetylhydrolase IB subunit beta/gamma: PAFAH1B3 (128332992), PAFAH1B2 (128333900).
1-Organyl-2-lyso-sn-glycero-3-phosphocholine => 2-Acetyl-1-alkyl-sn-glycero-3-phosphocholine. Acetyl-CoA + 1-Organyl-2-lyso-sn-glycero-3-phosphocholine <=> CoA + 2-Acetyl-1-alkyl-sn-glycero-3-phosphocholine (R03437, EC 2.3.1.67). Catalysed by lysophosphatidylcholine acyltransferase / lyso-PAF acetyltransferase: LPCAT1 (128324079), LPCAT2 (128334510); lysophospholipid acyltransferase: LPCAT4.
1-Organyl-2-lyso-sn-glycero-3-phosphocholine => 1-Radyl-2-acyl-sn-glycero-3-phosphocholine. Acyl-CoA + 1-Organyl-2-lyso-sn-glycero-3-phosphocholine <=> CoA + 1-Radyl-2-acyl-sn-glycero-3-phosphocholine (R03438, EC 2.3.1.23). Catalysed by lysophosphatidylcholine acyltransferase / lyso-PAF acetyltransferase: LPCAT1, LPCAT2.
1-Radyl-2-acyl-sn-glycero-3-phosphocholine => 1-Organyl-2-lyso-sn-glycero-3-phosphocholine. 1-Radyl-2-acyl-sn-glycero-3-phosphocholine + H2O <=> 1-Organyl-2-lyso-sn-glycero-3-phosphocholine + Carboxylate (R07387, EC 3.1.1.4). Catalysed by secretory phospholipase A2: PLA2G12A, 128334466, PROCA1, PLA2G10, PLA2G3, PLA2G1B, 128338077, 128338584, 128338610, 128338611, 128338613, 128338730, 128349506, PLA2G12B; phospholipase B1, membrane-associated: PLB1; cytosolic phospholipase A2: PLA2G4A, 128328891, 128328892, 128331637, PLA2G4F, 128335058, 128339324, 128339361, 128339410, 128340804, 128340805, 128340806, 128352414, 128352626; HRAS-like suppressor 3: 128336977, 128337061, 128337424, 128346989.
2-Acyl-1-alkyl-sn-glycero-3-phosphate => 1-Alkyl-2-acylglycerol. 2-Acyl-1-alkyl-sn-glycero-3-phosphate + H2O <=> 1-Alkyl-2-acylglycerol + Orthophosphate (R04162, EC 3.1.3.4). Catalysed by phospholipid phosphatase: PLPP3 (128324627), PLPP1 (128341743), PLPP2 (128341839), 128346256.
1-Alkyl-2-acylglycerol => 1-Alkyl-2-acylglycerophosphoethanolamine. CDP-ethanolamine + 1-Alkyl-2-acylglycerol <=> CMP + 1-Alkyl-2-acylglycerophosphoethanolamine (R06364, EC 2.7.8.1). Catalysed by ethanolaminephosphotransferase: SELENOI, 128325234; choline/ethanolamine phosphotransferase: CEPT1.
1-Alkyl-2-acylglycerophosphoethanolamine => O-1-Alk-1-enyl-2-acyl-sn-glycero-3-phosphoethanolamine. 1-Alkyl-2-acylglycerophosphoethanolamine + 2 Ferrocytochrome b5 + Oxygen + 2 H+ <=> O-1-Alk-1-enyl-2-acyl-sn-glycero-3-phosphoethanolamine + 2 Ferricytochrome b5 + 2 H2O (R04571, EC 1.14.19.77). Catalysed by plasmanylethanolamine desaturase: PEDS1 (128323330).
1-Alkyl-2-acylglycerol => 1-Radyl-2-acyl-sn-glycero-3-phosphocholine. 1-Alkyl-2-acylglycerol + CDP-choline <=> 1-Radyl-2-acyl-sn-glycero-3-phosphocholine + CMP (R07389, EC 2.7.8.2). Catalysed by diacylglycerol cholinephosphotransferase: CHPT1; choline/ethanolamine phosphotransferase: CEPT1.
Acylglycerone phosphate => O-Alkylglycerone phosphate. Acylglycerone phosphate + Long-chain alcohol <=> O-Alkylglycerone phosphate + Long-chain acid anion (R04311, EC 2.5.1.26). Catalysed by alkyldihydroxyacetonephosphate synthase: AGPS (128333152).

Name of this pathway: Ether lipid metabolism - Hemicordylus capensis (graceful crag lizard)
KEGG pathway hcg00565
Class: Metabolism > Lipid metabolism

## Modules complete in this genome
Sulfoglycolipids biosynthesis, ceramide/1-alkyl-2-acylglycerol => sulfatide/seminolipid (M00067)
